Pathway: Novobiocin biosynthesis - Leptolyngbya sp. NIES-3755
KEGG pathway len00401
Organism: Leptolyngbya sp. NIES-3755 (Prokaryotes > Bacteria > Cyanobacteriota > Leptolyngbya)
Projected from a reference pathway through KEGG orthologs, so not all of it need apply to this organism.
Class: Metabolism > Biosynthesis of other secondary metabolites

Reactions
L-Tyrosine <=> 3-(4-Hydroxyphenyl)pyruvate. L-Tyrosine + 2-Oxoglutarate <=> 3-(4-Hydroxyphenyl)pyruvate + L-Glutamate (R00734, EC 2.6.1.1, 2.6.1.9). Catalysed by aspartate aminotransferase: LEP3755_41790; histidinol-phosphate aminotransferase: LEP3755_23550, LEP3755_18220.
